Trehalose biosynthesis in Rhizobium favelukesii

Class: Glycan biosynthesis. Proteins placed by automatic annotation (unreviewed entries).

Member: alpha,alpha-trehalose-phosphate synthase (UDP-forming) (EC 2.4.1.15). Genes: otsA (LPU83_0409, W6R458)
  D-glucose 6-phosphate + UDP-alpha-D-glucose = alpha,alpha-trehalose 6-phosphate + UDP + H(+) [RHEA:18889]
Member: trehalose-phosphatase (EC 3.1.3.12). Genes: otsB (LPU83_0410, W6RBL7)
  alpha,alpha-trehalose 6-phosphate + H2O = alpha,alpha-trehalose + phosphate [RHEA:23420]
Other members. Genes: LPU83_pLPU83d_1000 (W6RQC0)
